L-phenylalanine biosynthesis in Pollutimonas bauzanensis

Class: Amino-acid biosynthesis. Proteins placed by automatic annotation (unreviewed entries).

Sub-pathway: phenylpyruvate from prephenate
Step 1 of 1: prephenate dehydratase (EC 4.2.1.51); chorismate mutase (EC 5.4.99.5). Genes: SAMN04488135_101476 (A0A1M5NDL9)
  prephenate + H(+) = 3-phenylpyruvate + CO2 + H2O [RHEA:21648]
  chorismate = prephenate [RHEA:13897]
